A KEGG organism pathway
Organism: Komagataeibacter diospyri MI2
The steps and any description are KEGG's general ones. This genome's genes are matched to them by orthology.
Only part of this genome's gene assignments is listed here.

[Reactions]
  L-Phenylalanine <=> Phenylpyruvate. L-Phenylalanine + 2-Oxoglutarate <=> Phenylpyruvate + L-Glutamate (R00694, EC 2.6.1.9). Catalysed by histidinol-phosphate aminotransferase: hisC (ACE2AA_04150), hisC (ACE2AA_12910).

This pathway is Tropane, piperidine and pyridine alkaloid biosynthesis - Komagataeibacter diospyri MI2.
KEGG pathway kdo00960
Class: Metabolism > Biosynthesis of other secondary metabolites
